A KEGG organism pathway
Organism: Haloarcula hispanica N601 (Prokaryotes > Archaea > Methanobacteriota > Haloarcula)
The steps and any description are KEGG's general ones. This genome's genes are matched to them by orthology.

## Genes
HISP_09025: 8-oxoguanine DNA glycosylase [K03660; EC 3.2.2.-, 4.2.99.18]
HISP_12325: endonuclease III [K10773; EC 3.2.2.-, 4.2.99.18]
HISP_07095: endonuclease III [K10773; EC 3.2.2.-, 4.2.99.18]
HISP_08235: adenine glycosylase [K03575; EC 3.2.2.31]
HISP_00715: DNA polymerase [K04802]
HISP_16320: DNA polymerase [K04802]
HISP_17995: DNA polymerase [K04802]
HISP_04100: endonuclease [K04799; EC 3.1.-.-]
HISP_06005: DNA ligase [K10747; EC 6.5.1.1, 6.5.1.6, 6.5.1.7]
HISP_08645: 3-methyladenine DNA glycosylase [K01247; EC 3.2.2.21]
HISP_00460: DNA polymerase [K21929; EC 3.2.2.27]
HISP_04520: uracil-DNA glycosylase [K21929; EC 3.2.2.27]
HISP_15530: uracil DNA glycosylase [K21929; EC 3.2.2.27]
HISP_03975: uracil DNA glycosylase [K21929; EC 3.2.2.27]
HISP_12825: endonuclease IV [K01151; EC 3.1.21.2]
HISP_01815: recombinase RecJ [K07462; EC 3.1.-.-]
ligA (HISP_01605): NAD-dependent DNA ligase LigA [K01972; EC 6.5.1.2]

The pathway described above: Base excision repair - Haloarcula hispanica N601
KEGG pathway hhn03410
Class: Genetic Information Processing > Replication and repair
